TRNA-queuosine biosynthesis in Segatella maculosa OT 289

Class: tRNA modification. Proteins placed by automatic annotation (unreviewed entries).

Member: preQ1 synthase (EC 1.7.1.13). Genes: queF (HMPREF9944_00522, H1HK28)
  7-aminomethyl-7-carbaguanine + 2 NADP(+) = 7-cyano-7-carbaguanine + 2 NADPH + 3 H(+) [RHEA:13409]
Member: tRNA-guanosine(34) preQ1 transglycosylase (EC 2.4.2.29). Genes: tgt (HMPREF9944_02004, H1HPB0)
  7-aminomethyl-7-carbaguanine + guanosine(34) in tRNA = 7-aminomethyl-7-carbaguanosine(34) in tRNA + guanine [RHEA:24104]
